KEGG_1,2-DIACYLGLYCEROL_3-BETA-GALACTOSYLTRANSFERASE
Populus trichocarpa, PlantGSEA

1,2-diacylglycerol 3-beta-galactosyltransferase

Genes (4):
Potri.006G063300 Potri.006G266500 Potri.018G016600 Potri.018G123000
